Biotin biosynthesis in Bacteroides nordii CL02T12C05

Class: Cofactor biosynthesis. Proteins placed by automatic annotation (unreviewed entries).

Sub-pathway: biotin from 7,8-diaminononanoate
Step 1 of 2: dethiobiotin synthase (EC 6.3.3.3). Genes: bioD (HMPREF1068_03429, I9RU83)
  (7R,8S)-7,8-diammoniononanoate + CO2 + ATP = (4R,5S)-dethiobiotin + ADP + phosphate + 3 H(+) [RHEA:15805]
  (7R,8S)-8-amino-7-(carboxyamino)nonanoate + ATP = (4R,5S)-dethiobiotin + ADP + phosphate + H(+) [RHEA:63684]
Step 2 of 2: biotin synthase (EC 2.8.1.6); adenosylmethionine--8-amino-7-oxononanoate transaminase (EC 2.6.1.62). Genes: bioA (HMPREF1068_03434, I9RU87)
  (4R,5S)-dethiobiotin + (sulfur carrier)-SH + 2 reduced [2Fe-2S]-[ferredoxin] + 2 S-adenosyl-L-methionine = (sulfur carrier)-H + biotin + 2 5'-deoxyadenosine + 2 L-methionine + 2 oxidized [2Fe-2S]-[ferredoxin] [RHEA:22060]
  (8S)-8-amino-7-oxononanoate + S-adenosyl-L-methionine = S-adenosyl-4-methylsulfanyl-2-oxobutanoate + (7R,8S)-7,8-diammoniononanoate [RHEA:16861]

Not placed at a step:
Member: malonyl-[acyl-carrier protein] O-methyltransferase (EC 2.1.1.197). Genes: bioC (HMPREF1068_03430, I8X984)
  malonyl-[ACP] + S-adenosyl-L-methionine = malonyl-[ACP] methyl ester + S-adenosyl-L-homocysteine [RHEA:17105]
